Organism: Sphingobium algorifonticola. Proteins placed by automatic annotation (unreviewed entries).

Sub-pathway: L-histidine from 5-phospho-alpha-D-ribose 1-diphosphate
Step 1 of 9: ATP phosphoribosyltransferase (EC 2.4.2.17). Genes: hisG (ENE74_07425, A0A437J970)
  1-(5-phospho-beta-D-ribosyl)-ATP + diphosphate = 5-phospho-alpha-D-ribose 1-diphosphate + ATP [RHEA:18473]
Step 2 of 9: phosphoribosyl-ATP diphosphatase (EC 3.6.1.31). Genes: hisE (ENE74_04615, A0A437JD97)
  1-(5-phospho-beta-D-ribosyl)-ATP + H2O = 1-(5-phospho-beta-D-ribosyl)-5'-AMP + diphosphate + H(+) [RHEA:22828]
Step 3 of 9: phosphoribosyl-AMP cyclohydrolase (EC 3.5.4.19); phosphoribosyl-ATP diphosphatase (EC 3.6.1.31). Genes: hisI (ENE74_10995, A0A437J719)
  1-(5-phospho-beta-D-ribosyl)-5'-AMP + H2O = 1-(5-phospho-beta-D-ribosyl)-5-[(5-phospho-beta-D-ribosylamino)methylideneamino]imidazole-4-carboxamide [RHEA:20049]
  1-(5-phospho-beta-D-ribosyl)-ATP + H2O = 1-(5-phospho-beta-D-ribosyl)-5'-AMP + diphosphate + H(+) [RHEA:22828]
Step 4 of 9: 1-(5-phosphoribosyl)-5-[(5-phosphoribosylamino)methylideneamino]imidazole-4-carboxamide isomerase (EC 5.3.1.16). Genes: hisA (ENE74_04625, A0A437JDP9)
  1-(5-phospho-beta-D-ribosyl)-5-[(5-phospho-beta-D-ribosylamino)methylideneamino]imidazole-4-carboxamide = 5-[(5-phospho-1-deoxy-D-ribulos-1-ylimino)methylamino]-1-(5-phospho-beta-D-ribosyl)imidazole-4-carboxamide [RHEA:15469]
Step 5 of 9: imidazole glycerol-phosphate synthase (EC 4.3.2.10). Genes: hisF (ENE74_04620, A0A437JE30)
  5-[(5-phospho-1-deoxy-D-ribulos-1-ylimino)methylamino]-1-(5-phospho-beta-D-ribosyl)imidazole-4-carboxamide + L-glutamine = D-erythro-1-(imidazol-4-yl)glycerol 3-phosphate + 5-amino-1-(5-phospho-beta-D-ribosyl)imidazole-4-carboxamide + L-glutamate + H(+) [RHEA:24793]
Step 5 of 9: imidazole glycerol-phosphate synthase (EC 4.3.2.10); glutaminase (EC 3.5.1.2). Genes: hisH (ENE74_04630, A0A437JDB2)
  5-[(5-phospho-1-deoxy-D-ribulos-1-ylimino)methylamino]-1-(5-phospho-beta-D-ribosyl)imidazole-4-carboxamide + L-glutamine = D-erythro-1-(imidazol-4-yl)glycerol 3-phosphate + 5-amino-1-(5-phospho-beta-D-ribosyl)imidazole-4-carboxamide + L-glutamate + H(+) [RHEA:24793]
  L-glutamine + H2O = L-glutamate + NH4(+) [RHEA:15889]
Step 6 of 9: imidazoleglycerol-phosphate dehydratase (EC 4.2.1.19). Genes: hisB (ENE74_04640, A0A437JD69)
  D-erythro-1-(imidazol-4-yl)glycerol 3-phosphate = 3-(imidazol-4-yl)-2-oxopropyl phosphate + H2O [RHEA:11040]
Step 7 of 9: histidinol-phosphate transaminase (EC 2.6.1.9). Genes: hisC (ENE74_04520, A0A437JD67)
  L-histidinol phosphate + 2-oxoglutarate = 3-(imidazol-4-yl)-2-oxopropyl phosphate + L-glutamate [RHEA:23744]
Step 9 of 9: histidinol dehydrogenase (EC 1.1.1.23). Genes: hisD (ENE74_07430, A0A437J969)
  L-histidinol + 2 NAD(+) + H2O = L-histidine + 2 NADH + 3 H(+) [RHEA:20641]

Pathway: L-histidine biosynthesis (amino-acid biosynthesis) in Sphingobium algorifonticola.
